A KEGG organism pathway
Organism: Streptomyces graminofaciens (Prokaryotes > Bacteria > Actinomycetota > Streptomyces)
Genes are placed on KEGG's reference pathway by orthology. The organism may not use every step.

Reaction sequence 1
Step 1: L-Aspartate => 4-Phospho-L-aspartate. ATP + L-Aspartate <=> ADP + 4-Phospho-L-aspartate (R00480, EC 2.7.2.4). Catalysed by aspartate kinase: SGFS_066980.
Step 2: 4-Phospho-L-aspartate => L-Aspartate 4-semialdehyde. L-Aspartate 4-semialdehyde + Orthophosphate + NADP+ <=> 4-Phospho-L-aspartate + NADPH + H+ (R02291, EC 1.2.1.11). Catalysed by aspartate-semialdehyde dehydrogenase: SGFS_066990, SGFS_076220.
Step 3: L-Aspartate 4-semialdehyde <=> L-Homoserine. L-Homoserine + NAD+ <=> L-Aspartate 4-semialdehyde + NADH + H+ (R01773, EC 1.1.1.3). Catalysed by homoserine dehydrogenase: SGFS_042520. Alternatively: L-Homoserine + NADP+ <=> L-Aspartate 4-semialdehyde + NADPH + H+ (R01775, EC 1.1.1.3). Catalysed by homoserine dehydrogenase: SGFS_042520.
Step 4: L-Homoserine => O-Phospho-L-homoserine. ATP + L-Homoserine <=> ADP + O-Phospho-L-homoserine (R01771, EC 2.7.1.39). Catalysed by homoserine kinase: SGFS_042500.
Step 5: O-Phospho-L-homoserine => L-Threonine. O-Phospho-L-homoserine + H2O <=> L-Threonine + Orthophosphate (R01466, EC 4.2.3.1). Catalysed by threonine synthase: SGFS_042510, SGFS_045250, SGFS_055700.

Reaction sequence 2
Step 1: Betaine => N,N-Dimethylglycine. Betaine + NADH + H+ + Oxygen <=> N,N-Dimethylglycine + NAD+ + Formaldehyde + H2O (R13016, EC 1.14.13.251). Catalysed by glycine betaine monooxygenase A: SGFS_097600; glycine betaine monooxygenase B: SGFS_097610.
Step 2: N,N-Dimethylglycine => Sarcosine. N,N-Dimethylglycine + Tetrahydrofolate + Oxygen <=> Sarcosine + 5,10-Methylenetetrahydrofolate + Hydrogen peroxide (R01564, EC 1.5.3.10). Catalysed by dimethylglycine oxidase: SGFS_011370.
Step 3: Sarcosine => Glycine. Sarcosine + H2O + Oxygen <=> Glycine + Formaldehyde + Hydrogen peroxide (R00610, EC 1.5.3.1). Catalysed by sarcosine oxidase: SGFS_097640, SGFS_098860, SGFS_037140; sarcosine oxidase, subunit alpha: SGFS_011330; sarcosine oxidase, subunit beta: SGFS_011340; sarcosine oxidase, subunit gamma: SGFS_011320. Alternatively: Sarcosine + Tetrahydrofolate + Oxygen <=> Glycine + 5,10-Methylenetetrahydrofolate + Hydrogen peroxide (R12967, EC 1.5.3.24). Catalysed by sarcosine oxidase, subunit alpha: SGFS_011330; sarcosine oxidase, subunit beta: SGFS_011340; sarcosine oxidase, subunit gamma: SGFS_011320.
Step 4: Glycine <=> L-Serine. 5,10-Methylenetetrahydrofolate + Glycine + H2O <=> Tetrahydrofolate + L-Serine (R00945, EC 2.1.2.1). Catalysed by glycine hydroxymethyltransferase: SGFS_011350, SGFS_040780, SGFS_042400, SGFS_073460.
Step 5: L-Serine => Pyruvate. L-Serine <=> Pyruvate + Ammonia (R00220, EC 4.3.1.17, 4.3.1.19). Catalysed by L-serine dehydratase: SGFS_040790; threonine dehydratase: SGFS_001820, SGFS_046470.

Reaction sequence 3
Step 1: L-Aspartate => 4-Phospho-L-aspartate. Reaction R00480 (SGFS_066980), as in step 1 of reaction sequence 1.
Step 2: 4-Phospho-L-aspartate => L-Aspartate 4-semialdehyde. Reaction R02291 (SGFS_066990, SGFS_076220), as in step 2 of reaction sequence 1.
Step 3: L-Aspartate 4-semialdehyde => L-2,4-Diaminobutanoate. L-Glutamate + L-Aspartate 4-semialdehyde <=> 2-Oxoglutarate + L-2,4-Diaminobutanoate (R06977, EC 2.6.1.76). Catalysed by diaminobutyrate-2-oxoglutarate transaminase: SGFS_024990, SGFS_037340, SGFS_088120.
Step 4: L-2,4-Diaminobutanoate => N(gamma)-Acetyldiaminobutyrate. L-2,4-Diaminobutanoate + Acetyl-CoA <=> N(gamma)-Acetyldiaminobutyrate + CoA (R06978, EC 2.3.1.178). Catalysed by L-2,4-diaminobutyric acid acetyltransferase: SGFS_088130.
Step 5: N(gamma)-Acetyldiaminobutyrate => Ectoine. N(gamma)-Acetyldiaminobutyrate <=> H2O + Ectoine (R06979, EC 4.2.1.108). Catalysed by L-ectoine synthase: SGFS_088110.

Reaction sequence 4
Step 1: Choline => Betaine aldehyde. Choline + Acceptor <=> Betaine aldehyde + Reduced acceptor (R01025, EC 1.1.99.1). Catalysed by choline dehydrogenase: SGFS_011450. Alternatively: Choline + Oxygen <=> Betaine aldehyde + Hydrogen peroxide (R01022, EC 1.1.3.17). Catalysed by choline oxidase: SGFS_093880.
Step 2: Betaine aldehyde => Betaine. Betaine aldehyde + NAD+ + H2O <=> Betaine + NADH + 2 H+ (R02565, EC 1.2.1.8). Catalysed by betaine-aldehyde dehydrogenase: SGFS_093900, SGFS_011410, SGFS_038970, SGFS_039080. Alternatively: Betaine aldehyde + NADP+ + H2O <=> Betaine + NADPH + 2 H+ (R02566, EC 1.2.1.8). Catalysed by betaine-aldehyde dehydrogenase: SGFS_093900, SGFS_011410, SGFS_038970, SGFS_039080. Alternatively: Betaine aldehyde + Oxygen + H2O <=> Betaine + Hydrogen peroxide (R08211, EC 1.1.3.17). Catalysed by choline oxidase: SGFS_093880.

Reaction sequence 5
Step 1: 3-Phospho-D-glycerate <=> 3-Phosphonooxypyruvate. 3-Phospho-D-glycerate + NAD+ <=> 3-Phosphonooxypyruvate + NADH + H+ (R01513, EC 1.1.1.95). Catalysed by D-3-phosphoglycerate dehydrogenase / 2-oxoglutarate reductase: SGFS_099920, SGFS_003030, SGFS_040290.
Step 2: 3-Phosphonooxypyruvate <=> O-Phospho-L-serine. O-Phospho-L-serine + 2-Oxoglutarate <=> 3-Phosphonooxypyruvate + L-Glutamate (R04173, EC 2.6.1.52). Catalysed by phosphoserine aminotransferase: SGFS_054970.
Step 3: O-Phospho-L-serine => L-Serine. O-Phospho-L-serine + H2O <=> L-Serine + Orthophosphate (R00582, EC 3.1.3.3). Catalysed by phosphoserine phosphatase: SGFS_088930.

Reaction sequence 6
Step 1: Glycine + Lipoylprotein <=> [Protein]-S8-aminomethyldihydrolipoyllysine + CO2 (R03425, EC 1.4.4.2). Catalysed by glycine cleavage system P protein (glycine dehydrogenase): SGFS_094210.
Step 2: [Protein]-S8-aminomethyldihydrolipoyllysine + Tetrahydrofolate <=> Dihydrolipoylprotein + 5,10-Methylenetetrahydrofolate + Ammonia (R04125, EC 2.1.2.10). Catalysed by glycine cleavage system T protein (aminomethyltransferase): SGFS_040760.
Step 3: Dihydrolipoylprotein => Lipoylprotein. Dihydrolipoylprotein + NAD+ <=> Lipoylprotein + NADH + H+ (R03815, EC 1.8.1.4). Catalysed by dihydrolipoyl dehydrogenase: SGFS_010090, SGFS_084000.
Step 4: From the substrate of step 2: Glycine + Tetrahydrofolate => Ammonia + 5,10-Methylenetetrahydrofolate. Glycine + Tetrahydrofolate + NAD+ <=> 5,10-Methylenetetrahydrofolate + Ammonia + CO2 + NADH + H+ (R01221, EC 1.4.1.27). Catalysed by glycine cleavage system P protein (glycine dehydrogenase): SGFS_094210; dihydrolipoyl dehydrogenase: SGFS_010090, SGFS_084000; glycine cleavage system T protein (aminomethyltransferase): SGFS_040760; glycine cleavage system H protein: SGFS_040770.

Reaction sequence 7
Step 1: L-Serine + L-Homocysteine => L-Cystathionine. L-Serine + L-Homocysteine <=> L-Cystathionine + H2O (R01290, EC 4.2.1.22). Catalysed by cystathionine beta-synthase: SGFS_103170, SGFS_050390, SGFS_081680.
Step 2: L-Cystathionine <=> L-Cysteine. L-Cystathionine + H2O <=> L-Cysteine + Ammonia + 2-Oxobutanoate (R01001, EC 4.4.1.1). Catalysed by cystathionine gamma-lyase: SGFS_059480.

Further reactions
* L-2,4-Diaminobutanoate => 1,3-Diaminopropane. L-2,4-Diaminobutanoate <=> 1,3-Diaminopropane + CO2 (R07650, EC 4.1.1.86). Catalysed by L-2,4-diaminobutyrate decarboxylase: SGFS_073940.
* Ectoine => 5-Hydroxyectoine. Ectoine + 2-Oxoglutarate + Oxygen <=> 5-Hydroxyectoine + Succinate + CO2 (R08050, EC 1.14.11.55). Catalysed by ectoine hydroxylase: SGFS_088100.
* L-Threonine <=> Glycine. L-Threonine <=> Glycine + Acetaldehyde (R00751, EC 4.1.2.48). Catalysed by threonine aldolase: SGFS_014100, SGFS_015170.
* Glycine => Glyoxylate. Glycine + H2O + Oxygen <=> Glyoxylate + Ammonia + Hydrogen peroxide (R00366, EC 1.4.3.3). Catalysed by D-amino-acid oxidase: SGFS_019470.
* Glycine <=> L-2-Amino-3-oxobutanoic acid. Acetyl-CoA + Glycine <=> CoA + L-2-Amino-3-oxobutanoic acid (R00371, EC 2.3.1.29). Catalysed by glycine C-acetyltransferase: SGFS_026320.
* Aminoacetone => Methylglyoxal. Aminoacetone + H2O + Oxygen <=> Methylglyoxal + Ammonia + Hydrogen peroxide (R02529, EC 1.4.3.4). Catalysed by monoamine oxidase: SGFS_100330, SGFS_017310, SGFS_062990.
* Glycine => 5-Aminolevulinate. Succinyl-CoA + Glycine <=> 5-Aminolevulinate + CoA + CO2 (R00830, EC 2.3.1.37). Catalysed by 5-aminolevulinate synthase: SGFS_077480.
* Glycine <=> L-Allothreonine. L-Allothreonine <=> Glycine + Acetaldehyde (R06171, EC 4.1.2.48). Catalysed by threonine aldolase: SGFS_014100, SGFS_015170.
* L-Threonine => 2-Oxobutanoate. L-Threonine <=> 2-Oxobutanoate + Ammonia (R00996, EC 4.3.1.19). Catalysed by threonine dehydratase: SGFS_001820, SGFS_046470.
* L-Threonine => L-2-Amino-3-oxobutanoic acid. L-Threonine + NAD+ <=> L-2-Amino-3-oxobutanoic acid + NADH + H+ (R01465, EC 1.1.1.103). Catalysed by threonine 3-dehydrogenase: SGFS_026330.
* L-Serine <=> D-Serine (R00589, EC 5.1.1.10). Catalysed by amino-acid racemase: SGFS_031130.
* L-Serine => L-Cysteine. L-Serine + Hydrogen sulfide <=> L-Cysteine + H2O (R00891, EC 4.2.1.22). Catalysed by cystathionine beta-synthase: SGFS_103170, SGFS_050390, SGFS_081680.
* L-Serine => Phosphatidylserine. CDP-diacylglycerol + L-Serine <=> CMP + Phosphatidylserine (R01800, EC 2.7.8.8). Catalysed by CDP-diacylglycerol---serine O-phosphatidyltransferase: SGFS_030230.
* L-Serine => L-Tryptophan. L-Serine + Indoleglycerol phosphate <=> L-Tryptophan + D-Glyceraldehyde 3-phosphate + H2O (R02722, EC 4.2.1.20). Catalysed by tryptophan synthase alpha chain: SGFS_085680; tryptophan synthase beta chain: SGFS_085670.
* D-Glycerate => 2-Phospho-D-glycerate. D-Glycerate + ATP <=> 2-Phospho-D-glycerate + ADP (R08572, EC 2.7.1.165). Catalysed by glycerate 2-kinase: SGFS_023530, SGFS_030240.
* 2-Phospho-D-glycerate <=> 3-Phospho-D-glycerate (R01518, EC 5.4.2.11). Catalysed by 2,3-bisphosphoglycerate-dependent phosphoglycerate mutase: SGFS_056380.

The pathway described above: Glycine, serine and threonine metabolism - Streptomyces graminofaciens
KEGG pathway sgrf00260
Class: Metabolism > Amino acid metabolism

Modules complete in this genome
* Serine biosynthesis, glycerate-3P => serine (M00020)
* Ectoine biosynthesis, aspartate => ectoine (M00033)
* Cysteine biosynthesis, homocysteine + serine => cysteine (M00338)
* Threonine biosynthesis, aspartate => homoserine => threonine (M00018)
* Betaine biosynthesis, choline => betaine (M00555)
* Glycine cleavage system (M00621)
* Betaine degradation, bacteria, betaine => pyruvate (M00975)
